CTP biosynthesis via de novo pathway in Caenispirillum salinarum AK4

Class: Pyrimidine metabolism. Proteins placed by automatic annotation (unreviewed entries).

Sub-pathway: UDP from UMP (UMPK route)
Step 1 of 1: UMP kinase (EC 2.7.4.22). Genes: pyrH (C882_4161, K9H192)
  UMP + ATP = UDP + ADP [RHEA:24400]

Sub-pathway: CTP from UDP
Step 2 of 2: CTP synthase (glutamine hydrolyzing) (EC 6.3.4.2). Genes: pyrG (C882_0959, K9GQX6)
  UTP + L-glutamine + ATP + H2O = CTP + L-glutamate + ADP + phosphate + 2 H(+) [RHEA:26426]
  L-glutamine + H2O = L-glutamate + NH4(+) [RHEA:15889]
  UTP + NH4(+) + ATP = CTP + ADP + phosphate + 2 H(+) [RHEA:16597]
